LPS lipid A biosynthesis in Limnobaculum parvum

Class: Bacterial outer membrane biogenesis. Proteins placed by automatic annotation (unreviewed entries).

Member: UDP-N-acetylglucosamine diphosphorylase (EC 2.7.7.23); glucosamine-1-phosphate N-acetyltransferase (EC 2.3.1.157). Genes: glmU (HYN51_09970, A0A2Y9U266)
  N-acetyl-alpha-D-glucosamine 1-phosphate + UTP + H(+) = UDP-N-acetyl-alpha-D-glucosamine + diphosphate [RHEA:13509]
  alpha-D-glucosamine 1-phosphate + acetyl-CoA = N-acetyl-alpha-D-glucosamine 1-phosphate + CoA + H(+) [RHEA:13725]
